L-arginine biosynthesis in Streptomyces longwoodensis

Class: Amino-acid biosynthesis. Proteins placed by automatic annotation (unreviewed entries).

Sub-pathway: N(2)-acetyl-L-ornithine from L-glutamate
Step 1 of 4: amino-acid N-acetyltransferase (EC 2.3.1.1); glutamate N-acetyltransferase (EC 2.3.1.35). Genes: argJ (AQJ30_18985, A0A101QVM8)
  L-glutamate + acetyl-CoA = N-acetyl-L-glutamate + CoA + H(+) [RHEA:24292]
  N(2)-acetyl-L-ornithine + L-glutamate = N-acetyl-L-glutamate + L-ornithine [RHEA:15349]
Step 2 of 4: acetylglutamate kinase (EC 2.7.2.8). Genes: argB (AQJ30_18990, A0A101QVN5)
  N-acetyl-L-glutamate + ATP = N-acetyl-L-glutamyl 5-phosphate + ADP [RHEA:14629]
Step 3 of 4: N-acetyl-gamma-glutamyl-phosphate reductase (EC 1.2.1.38). Genes: argC (AQJ30_18980, A0A124HQZ9)
  N-acetyl-L-glutamate 5-semialdehyde + phosphate + NADP(+) = N-acetyl-L-glutamyl 5-phosphate + NADPH + H(+) [RHEA:21588]
Step 4 of 4: acetylornithine transaminase (EC 2.6.1.11). Genes: argD (AQJ30_18995, A0A101QVZ3)
  N(2)-acetyl-L-ornithine + 2-oxoglutarate = N-acetyl-L-glutamate 5-semialdehyde + L-glutamate [RHEA:18049]

Sub-pathway: carbamoyl phosphate from bicarbonate
Step 1 of 1: carbamoyl-phosphate synthase (glutamine-hydrolyzing) (EC 6.3.5.5). Genes: carA (AQJ30_19505, A0A101QVT3)
  hydrogencarbonate + L-glutamine + 2 ATP + H2O = carbamoyl phosphate + L-glutamate + 2 ADP + phosphate + 2 H(+) [RHEA:18633]
  L-glutamine + H2O = L-glutamate + NH4(+) [RHEA:15889]
Step 1 of 1: carbamoyl-phosphate synthase (glutamine-hydrolyzing) (EC 6.3.5.5); carbamoyl-phosphate synthase (ammonia) (EC 6.3.4.16). Genes: carB (AQJ30_19510, A0A101QVU6)
  hydrogencarbonate + L-glutamine + 2 ATP + H2O = carbamoyl phosphate + L-glutamate + 2 ADP + phosphate + 2 H(+) [RHEA:18633]
  hydrogencarbonate + NH4(+) + 2 ATP = carbamoyl phosphate + 2 ADP + phosphate + 2 H(+) [RHEA:18029]

Sub-pathway: L-arginine from L-ornithine and carbamoyl phosphate
Step 2 of 3: argininosuccinate synthase (EC 6.3.4.5). Genes: argG (AQJ30_13220, A0A101QYU2)
  L-citrulline + L-aspartate + ATP = 2-(N(omega)-L-arginino)succinate + AMP + diphosphate + H(+) [RHEA:10932]
Step 3 of 3: argininosuccinate lyase (EC 4.3.2.1). Genes: argH (AQJ30_19055, A0A117QMT4)
  2-(N(omega)-L-arginino)succinate = fumarate + L-arginine [RHEA:24020]

Not placed at a step:
Other members. Genes: argR (AQJ30_19000, A0A101QVZ0)
